Organism: Opitutus terrae PB90-1. Proteins placed by automatic annotation (unreviewed entries).

Sub-pathway: 3-deoxy-D-manno-octulosonate from D-ribulose 5-phosphate
Step 2 of 3: 3-deoxy-8-phosphooctulonate synthase (EC 2.5.1.55). Genes: kdsA (Oter_0051, B1ZM89)
  D-arabinose 5-phosphate + phosphoenolpyruvate + H2O = 3-deoxy-alpha-D-manno-2-octulosonate-8-phosphate + phosphate [RHEA:14053]

Pathway: 3-deoxy-D-manno-octulosonate biosynthesis (carbohydrate biosynthesis) in Opitutus terrae PB90-1.
